Organism: Streptomyces apricus. Proteins placed by automatic annotation (unreviewed entries).

Member: aconitate hydratase (EC 4.2.1.3). Genes: FGF04_05280 (A0A5B0BIB0)
  citrate = D-threo-isocitrate [RHEA:10336]
Member: 3-isopropylmalate dehydratase (EC 4.2.1.33). Genes: leuC (FGF04_35085, A0A5A9ZZN2)
  (2R,3S)-3-isopropylmalate = (2S)-2-isopropylmalate [RHEA:32287]

Pathway: propanoate degradation (organic acid metabolism) in Streptomyces apricus.
